A KEGG organism pathway
Organism: Streptomyces huangiella (Prokaryotes > Bacteria > Actinomycetota > Streptomyces)
The steps and any description are KEGG's general ones. This genome's genes are matched to them by orthology.
Only part of this genome's gene assignments is listed here.

Genes
  secE (ABVG11_16190): preprotein translocase subunit SecE [K03073]
  secF (ABVG11_07475): preprotein translocase subunit SecF [K03074]
  secG (ABVG11_28415): preprotein translocase subunit SecG [K03075]
  secY (ABVG11_15990): preprotein translocase subunit SecY [K03076]
  ffh (ABVG11_11370): signal recognition particle subunit SRP54 [K03106; EC 3.6.5.4]
  ftsY (ABVG11_11400): fused signal recognition particle receptor [K03110]
  tatA (ABVG11_30175): sec-independent protein translocase protein TatA [K03116]
  tatC (ABVG11_30180): sec-independent protein translocase protein TatC [K03118]
  yajC (ABVG11_07485): preprotein translocase subunit YajC [K03210]

This pathway is Bacterial secretion system - Streptomyces huangiella.
KEGG pathway shug03070
Class: Environmental Information Processing > Membrane transport
